Pathway: ECM-receptor interaction - Thrips palmi (melon thrips)
KEGG pathway tpal04512
Organism: Thrips palmi (melon thrips) (Eukaryotes > Animals > Insects > other Insecta)
Derived from the reference map by orthology, which does not show that the pathway is active here.
Class: Environmental Information Processing > Signaling molecules and interaction

The extracellular matrix (ECM) consists of a complex mixture of structural and functional macromolecules and serves an important role in tissue and organ morphogenesis and in the maintenance of cell and tissue structure and function. Specific interactions between cells and the ECM are mediated by transmembrane molecules, mainly integrins and perhaps also proteoglycans, CD36, or other cell-surface-associated components. These interactions lead to a direct or indirect control of cellular activities such as adhesion, migration, differentiation, proliferation, and apoptosis. In addition, integrins function as mechanoreceptors and provide a force-transmitting physical link between the ECM and the cytoskeleton. Integrins are a family of glycosylated, heterodimeric transmembrane adhesion receptors that consist of noncovalently bound alpha- and beta-subunits.

## Interactions and regulation (reference wiring, genes placed by orthology)
- Col4a1/117641136 [COL2A]/117651958 [COL4A] activates mys.
- LanB2 group (LanB2, LanB1, wb, LanA) activates mys.
- Col4a1/117641136 [COL2A]/117651958 [COL4A] activates mys.
- LanB2 group activates mys.
- LanB2 group activates mys.
- Tsp activates mys.
- Col4a1/117641136 [COL2A]/117651958 [COL4A] activates mys.
- Col4a1/117641136 [COL2A]/117651958 [COL4A] activates mys.
- LanB2 group activates mys.
- LanB2 group activates 117641073 [SV2] group (117641073 [SV2], 117645400 [SV2], 117646076 [SV2], 117648038 [SV2]).
- Col4a1/117641136 [COL2A]/117651958 [COL4A] activates mys.
- Col4a1/117641136 [COL2A]/117651958 [COL4A] activates mys.
- LanB2 group activates mys.
- LanB2 group activates mys.
- 117648540 [HMMR] is linked to Hyaluronic acid via Hyaluronic acid.

## Genes
- Tsp (117648150): cartilage oligomeric matrix protein isoform X1 [K04659]
- LanB2 (117640046): laminin, gamma 1 [K05635]
- LanB1 (117644559): laminin, beta 1 [K05636]
- wb (117641218): laminin, alpha 1/2 [K05637]
- mys (117650058): integrin beta-PS isoform X1 [K05719]
- Col4a1 (117651708): collagen alpha-2(IV) chain [K06237]
- 117651958: collagen alpha-5(IV) chain-like [K06237]
- LanA (117639890): laminin, alpha 3/5 [K06240]
- 117653674: agrin [K06254]
- 117641073: synaptic vesicle glycoprotein 2C-like [K06258]
- 117645400: synaptic vesicle glycoprotein 2B isoform X1 [K06258]
- 117646076: uncharacterized protein LOC117646076 isoform X1 [K06258]
- 117648038: putative transporter svop-1 [K06258]
- 117648540: hyaluronan-mediated motility receptor [K06267]
- 117641136: collagen type II alpha [K19719]
